One subsystem of Minicystis-rosea (paromita98/RECONSTRUCTION-OF-GENOME-SCALE-METABOLIC-MODEL), a genome-scale metabolic model of Minicystis rosea: 25 reactions and 17 genes.

1. (3R)-3-Hydroxypalmitoyl-[acyl-carrier-protein]:NADP+ oxidoreductase, EC 2.3.1.86
   NADP + R-3-hydroxypalmitoyl-acyl-carrierprotein- ⇌ H+ + NADPH + 3-oxohexadecanoyl-acp  (cytosol)
   Genes: NZ_CP016211_1_13304001_13305551 or NZ_CP016211_1_13551650_13550145 or NZ_CP016211_1_3178756_3177104 or NZ_CP016211_1_3427563_3426823 or NZ_CP016211_1_5282130_5280631 or NZ_CP016211_1_8035431_8036960 or NZ_CP016211_1_8438867_8440465 or NZ_CP016211_1_9373393_9375018
   KEGG R04543; MetaNetX MNXR94946

2. (3R)-3-Hydroxyhexanoyl-[acyl-carrier-protein]:NADP+ oxidoreductase, EC 2.3.1.86
   NADP + D-3-Hydroxyhexanoyl-[acp] ⇌ H+ + NADPH + 3-Oxohexanoyl-[acp]  (cytosol)
   Genes: NZ_CP016211_1_13304001_13305551 or NZ_CP016211_1_13551650_13550145 or NZ_CP016211_1_3178756_3177104 or NZ_CP016211_1_3427563_3426823 or NZ_CP016211_1_5282130_5280631 or NZ_CP016211_1_8035431_8036960 or NZ_CP016211_1_8438867_8440465 or NZ_CP016211_1_9373393_9375018
   KEGG R04953; MetaNetX MNXR94952

3. (3R)-3-Hydroxybutanoyl-[acyl-carrier protein]:NADP+ oxidoreductase, EC 2.3.1.86
   NADP + (R)-3-Hydroxybutanoyl-[acyl-carrier protein] ⇌ H+ + NADPH + Acetoacetyl-ACP  (cytosol)
   Genes: NZ_CP016211_1_13304001_13305551 or NZ_CP016211_1_13551650_13550145 or NZ_CP016211_1_3178756_3177104 or NZ_CP016211_1_3427563_3426823 or NZ_CP016211_1_5282130_5280631 or NZ_CP016211_1_8035431_8036960 or NZ_CP016211_1_8438867_8440465 or NZ_CP016211_1_9373393_9375018
   KEGG R04533; MetaNetX MNXR94951

4. (3R)-3-Hydroxydodecanoyl-[acyl-carrier-protein]:NADP+ oxidoreductase, EC 2.3.1.86
   NADP + D-3-Hydroxydodecanoyl-[acp] ⇌ H+ + NADPH + 3-oxododecanoyl-acp  (cytosol)
   Genes: NZ_CP016211_1_13304001_13305551 or NZ_CP016211_1_13551650_13550145 or NZ_CP016211_1_3178756_3177104 or NZ_CP016211_1_3427563_3426823 or NZ_CP016211_1_5282130_5280631 or NZ_CP016211_1_8035431_8036960 or NZ_CP016211_1_8438867_8440465 or NZ_CP016211_1_9373393_9375018
   KEGG R04964; MetaNetX MNXR94942

5. (3R)-3-Hydroxyoctanoyl-[acyl-carrier-protein]:NADP+ oxidoreductase, EC 2.3.1.86
   NADP + (R)-3-Hydroxyoctanoyl-[acyl-carrier protein] ⇌ H+ + NADPH + 3-oxooctanoyl-acp  (cytosol)
   Genes: NZ_CP016211_1_13304001_13305551 or NZ_CP016211_1_13551650_13550145 or NZ_CP016211_1_3178756_3177104 or NZ_CP016211_1_3427563_3426823 or NZ_CP016211_1_5282130_5280631 or NZ_CP016211_1_8035431_8036960 or NZ_CP016211_1_8438867_8440465 or NZ_CP016211_1_9373393_9375018
   KEGG R04536; MetaNetX MNXR94953

6. (3R)-3-Hydroxytetradecanoyl-[acyl-carrier-protein]:NADP+ oxidoreductase, EC 2.3.1.86
   NADP + HMA ⇌ H+ + NADPH + 3-oxotetradecanoyl-acp  (cytosol)
   Genes: NZ_CP016211_1_13304001_13305551 or NZ_CP016211_1_13551650_13550145 or NZ_CP016211_1_3178756_3177104 or NZ_CP016211_1_3427563_3426823 or NZ_CP016211_1_5282130_5280631 or NZ_CP016211_1_8035431_8036960 or NZ_CP016211_1_8438867_8440465 or NZ_CP016211_1_9373393_9375018
   KEGG R04566; MetaNetX MNXR94944

7. Octanoyl-[acyl-carrier protein]:malonyl-[acyl-carrier-protein] C-acyltransferase (decarboxylating), EC 2.3.1.86
   H+ + Octanoyl-ACP + Malonyl-acyl-carrierprotein- → CO2 + 3-oxodecanoyl-acp + ACP  (cytosol)
   Genes: NZ_CP016211_1_13304001_13305551 or NZ_CP016211_1_13551650_13550145 or NZ_CP016211_1_13983376_13982402 or NZ_CP016211_1_3178756_3177104 or NZ_CP016211_1_3443720_3442746 or NZ_CP016211_1_5282130_5280631 or NZ_CP016211_1_5654920_5653655 or NZ_CP016211_1_5961538_5960567 or NZ_CP016211_1_8035431_8036960 or NZ_CP016211_1_8438867_8440465 or NZ_CP016211_1_9373393_9375018
   KEGG R04960; MetaNetX MNXR109251

8. (3R)-3-Hydroxydecanoyl-[acyl-carrier-protein]:NADP+ oxidoreductase, EC 2.3.1.86
   H+ + NADPH + 3-oxodecanoyl-acp → NADP + (R)-3-Hydroxydecanoyl-[acyl-carrier protein]  (cytosol)
   Genes: NZ_CP016211_1_13304001_13305551 or NZ_CP016211_1_13551650_13550145 or NZ_CP016211_1_3178756_3177104 or NZ_CP016211_1_3427563_3426823 or NZ_CP016211_1_5282130_5280631 or NZ_CP016211_1_8035431_8036960 or NZ_CP016211_1_8438867_8440465 or NZ_CP016211_1_9373393_9375018
   KEGG R04534; MetaNetX MNXR94941

9. Tetradecanoyl-[acyl-carrier protein]:malonyl-[acyl-carrier-protein] C-acyltransferase (decarboxylating), EC 2.3.1.86
   H+ + Myristoyl-ACP + Malonyl-acyl-carrierprotein- → CO2 + 3-oxohexadecanoyl-acp + ACP  (cytosol)
   Genes: NZ_CP016211_1_13304001_13305551 or NZ_CP016211_1_13551650_13550145 or NZ_CP016211_1_13983376_13982402 or NZ_CP016211_1_3178756_3177104 or NZ_CP016211_1_3443720_3442746 or NZ_CP016211_1_5282130_5280631 or NZ_CP016211_1_5654920_5653655 or NZ_CP016211_1_5961538_5960567 or NZ_CP016211_1_8035431_8036960 or NZ_CP016211_1_8438867_8440465 or NZ_CP016211_1_9373393_9375018
   KEGG R04968; MetaNetX MNXR109257

10. dodecanoyl-[acyl-carrier-protein]:malonyl-[acyl-carrier-protein] C-acyltransferase (decarboxylating), EC 2.3.1.86
   H+ + Dodecanoyl-ACP + Malonyl-acyl-carrierprotein- → CO2 + 3-oxotetradecanoyl-acp + ACP  (cytosol)
   Genes: NZ_CP016211_1_13304001_13305551 or NZ_CP016211_1_13551650_13550145 or NZ_CP016211_1_13983376_13982402 or NZ_CP016211_1_3178756_3177104 or NZ_CP016211_1_3443720_3442746 or NZ_CP016211_1_5282130_5280631 or NZ_CP016211_1_5654920_5653655 or NZ_CP016211_1_5961538_5960567 or NZ_CP016211_1_8035431_8036960 or NZ_CP016211_1_8438867_8440465 or NZ_CP016211_1_9373393_9375018
   KEGG R04726; MetaNetX MNXR109082

11. butyryl-[acyl-carrier protein]:malonyl-[acyl-carrier-protein] C-acyltransferase (decarboxylating), EC 2.3.1.86
   H+ + Butyryl-ACP + Malonyl-acyl-carrierprotein- → CO2 + 3-Oxohexanoyl-[acp] + ACP  (cytosol)
   Genes: NZ_CP016211_1_13304001_13305551 or NZ_CP016211_1_13551650_13550145 or NZ_CP016211_1_13983376_13982402 or NZ_CP016211_1_3178756_3177104 or NZ_CP016211_1_3443720_3442746 or NZ_CP016211_1_5282130_5280631 or NZ_CP016211_1_5654920_5653655 or NZ_CP016211_1_5961538_5960567 or NZ_CP016211_1_8035431_8036960 or NZ_CP016211_1_8438867_8440465 or NZ_CP016211_1_9373393_9375018
   KEGG R04952; MetaNetX MNXR109245

12. Acyl-[acyl-carrier-protein]:malonyl-[acyl-carrier-protein] C-acyltransferase (decarboxylating), EC 2.3.1.86
   H+ + Malonyl-acyl-carrierprotein- + Acetyl-ACP → CO2 + Acetoacetyl-ACP + ACP  (cytosol)
   Genes: NZ_CP016211_1_13304001_13305551 or NZ_CP016211_1_13551650_13550145 or NZ_CP016211_1_13983376_13982402 or NZ_CP016211_1_3178756_3177104 or NZ_CP016211_1_3443720_3442746 or NZ_CP016211_1_5282130_5280631 or NZ_CP016211_1_5654920_5653655 or NZ_CP016211_1_5961538_5960567 or NZ_CP016211_1_8035431_8036960 or NZ_CP016211_1_8438867_8440465 or NZ_CP016211_1_9373393_9375018
   KEGG R04355; MetaNetX MNXR100912

13. Decanoyl-[acyl-carrier protein]:malonyl-[acyl-carrier-protein] C-acyltransferase (decarboxylating), EC 2.3.1.86
   H+ + Decanoyl-ACP + Malonyl-acyl-carrierprotein- → CO2 + 3-oxododecanoyl-acp + ACP  (cytosol)
   Genes: NZ_CP016211_1_13304001_13305551 or NZ_CP016211_1_13551650_13550145 or NZ_CP016211_1_13983376_13982402 or NZ_CP016211_1_3178756_3177104 or NZ_CP016211_1_3443720_3442746 or NZ_CP016211_1_5282130_5280631 or NZ_CP016211_1_5654920_5653655 or NZ_CP016211_1_5961538_5960567 or NZ_CP016211_1_8035431_8036960 or NZ_CP016211_1_8438867_8440465 or NZ_CP016211_1_9373393_9375018
   KEGG R04963; MetaNetX MNXR109254

14. hexanoyl-[acyl-carrier protein]:malonyl-[acyl-carrier-protein] C-acyltransferase (decarboxylating), EC 2.3.1.86
   H+ + Hexanoyl-ACP + Malonyl-acyl-carrierprotein- → CO2 + 3-oxooctanoyl-acp + ACP  (cytosol)
   Genes: NZ_CP016211_1_13304001_13305551 or NZ_CP016211_1_13551650_13550145 or NZ_CP016211_1_13983376_13982402 or NZ_CP016211_1_3178756_3177104 or NZ_CP016211_1_3443720_3442746 or NZ_CP016211_1_5282130_5280631 or NZ_CP016211_1_5654920_5653655 or NZ_CP016211_1_5961538_5960567 or NZ_CP016211_1_8035431_8036960 or NZ_CP016211_1_8438867_8440465 or NZ_CP016211_1_9373393_9375018
   KEGG R04957; MetaNetX MNXR109248

15. Dodecanoyl-[acyl-carrier-protein] hydrolase, EC 3.1.2.21
   H2O + Dodecanoyl-ACP → H+ + ACP + ddca  (cytosol)
   Genes: NZ_CP016211_1_2309254_2307209 or NZ_CP016211_1_4736361_4734124 or NZ_CP016211_1_5119726_5121930 or NZ_CP016211_1_5125871_5124018 or NZ_CP016211_1_5372550_5370310
   KEGG R04014; MetaNetX MNXR108591

16. 3-oxoacyl-[acyl-carrier-protein] reductase (n-C12:1), EC 1.1.1.100
   H+ + NADPH + 3-oxo-cis-dodec-5-enoyl-[acyl-carrier protein] ⇌ NADP + (R)-3-hydroxy-cis-dodec-5-enoyl-[acyl-carrier protein]  (cytosol)
   Genes: NZ_CP016211_1_3427563_3426823

17. 3-oxoacyl-[acyl-carrier-protein] reductase (n-C14:1), EC 1.1.1.100
   H+ + NADPH + 3-oxo-cis-myristol-7-eoyl-[acyl-carrier protein] ⇌ NADP + (R)-3-hydroxy-cis-myristol-7-eoyl-[acyl-carrier protein]  (cytosol)
   Genes: NZ_CP016211_1_3427563_3426823

18. 3-oxoacyl-[acyl-carrier-protein] reductase (n-C16:1), EC 1.1.1.100
   H+ + NADPH + 3-oxo-cis-palm-9-eoyl-[acyl-carrier protein] ⇌ NADP + (R)-3-hydroxy-cis-palm-9-eoyl-[acyl-carrier protein]  (cytosol)
   Genes: NZ_CP016211_1_3427563_3426823

19. 3-oxoacyl-[acyl-carrier-protein] reductase (n-C18:0), EC 1.1.1.100
   H+ + NADPH + 3-Oxooctadecanoyl-[acyl-carrier protein] ⇌ NADP + R-3-Hydroxyoctadecanoyl-acyl-carrierprotein-  (cytosol)
   Genes: NZ_CP016211_1_3427563_3426823

20. 3-oxoacyl-[acyl-carrier-protein] reductase (n-C18:1), EC 1.1.1.100
   H+ + NADPH + 3-oxo-cis-vacc-11-enoyl-[acyl-carrier protein] ⇌ NADP + (R)-3-hydroxy-cis-vacc-11-enoyl-[acyl-carrier protein]  (cytosol)
   Genes: NZ_CP016211_1_3427563_3426823

21. fatty-acyl-ACP hydrolase, EC 3.1.2.14
   H2O + Decanoyl-ACP → H+ + ACP + Decanoate  (cytosol)
   KEGG R08158; MetaNetX MNXR111735

22. fatty-acyl-ACP hydrolase, EC 3.1.2.14
   H2O + Myristoyl-ACP → H+ + ACP + Myristic acid  (cytosol)
   KEGG R08159; MetaNetX MNXR111736

23. fatty-acyl-ACP hydrolase, EC 3.1.2.14
   H2O + Octanoyl-ACP → H+ + ACP + octanoate  (cytosol)
   KEGG R08157; MetaNetX MNXR111734

24. fatty-acyl-ACP hydrolase, EC 3.1.2.14
   H2O + Octadecanoyl-ACP → H+ + ACP + ocdca  (cytosol)

25. RXN-9548, EC 3.1.2.14
   H2O + Stearoyl-[acyl-carrier protein] → H+ + ACP + ocdca  (cytosol)

Subsystem: petroselinate biosynthesis